Protein modification > phosphorylation > TKL protein kinase superfamily > RLCK-VIII receptor-like protein kinase families > receptor-like protein kinase (RLCK-VIII-sis)
Saccharum spontaneum, MapMan bin assignment (PLAZA 5.0)

Identifier: 18.4.1.38.2
Parent bin: Protein modification > phosphorylation > TKL protein kinase superfamily > RLCK-VIII receptor-like protein kinase families

Genes assigned to this bin (2):
- Sspon.04G0020570-2B
- Sspon.04G0020570-1A
